# Lipid metabolism > fatty acid biosynthesis > fatty acid desaturation > delta-12/delta-15 fatty acid desaturase (FAD2/3/6-8)

Organism: Carpinus fangiana
Source: MapMan bin assignment (PLAZA 5.0)

Genes assigned to this bin (6):
- Cfa009652
- Cfa011709
- Cfa020168
- Cfa020832
- Cfa020834
- Cfa026564

Identifier: 5.1.7.3
Parent bin: Lipid metabolism > fatty acid biosynthesis > fatty acid desaturation
